RNA degradation - Macrococcus brunensis
KEGG pathway mbru03018
Organism: Macrococcus brunensis (Prokaryotes > Bacteria > Bacilli > Macrococcus)
Derived from the reference map by orthology, which does not show that the pathway is active here.
Class: Genetic Information Processing > Folding, sorting and degradation

Genes
- eno (MGG13_03365): phosphopyruvate hydratase [K01689; EC 4.2.1.11]
- pnp (MGG13_05265): polyribonucleotide nucleotidyltransferase [K00962; EC 2.7.7.8]
- rnr (MGG13_03380): ribonuclease R [K12573; EC 3.1.13.1]
- MGG13_09770: DEAD/DEAH box helicase [K05592; EC 5.6.2.7]
- MGG13_02455: RecQ family ATP-dependent DNA helicase [K03654; EC 5.6.2.4]
- recQ (MGG13_03055): DNA helicase RecQ [K03654; EC 5.6.2.4]
- MGG13_06540: RecQ family ATP-dependent DNA helicase [K03654; EC 5.6.2.4]
- rho (MGG13_10000): transcription termination factor Rho [K03628]
- rny (MGG13_05330): ribonuclease Y [K18682; EC 3.1.-.-]
- MGG13_04280: ribonuclease J [K12574; EC 3.1.-.-]
- MGG13_05280: ribonuclease J [K12574; EC 3.1.-.-]
- pfkA (MGG13_07855): 6-phosphofructokinase [K00850; EC 2.7.1.11]
- dnaK (MGG13_07075): molecular chaperone DnaK [K04043]
- groL (MGG13_09570): chaperonin GroEL [K04077; EC 5.6.1.7]
- MGG13_08700: RNA degradosome polyphosphate kinase [K00937; EC 2.7.4.1]
